Glyoxylate cycle in Brucella daejeonensis

Class: Carbohydrate metabolism. Proteins placed by automatic annotation (unreviewed entries).

Sub-pathway: (S)-malate from isocitrate
Step 2 of 2: malate synthase (EC 2.3.3.9). Genes: glcB (FHS76_004132, A0A7W9B0Y4)
  glyoxylate + acetyl-CoA + H2O = (S)-malate + CoA + H(+) [RHEA:18181]
